Carbohydrate-active enzymes of one genome, by CAZy family (locus or protein name [GenBank protein]).
Glycoside Hydrolases (GH) in 21 proteins; GlycosylTransferases (GT) in 31 proteins; Carbohydrate Esterases (CE) in 3 proteins; Carbohydrate-Binding Modules (CBM) in 2 proteins

GH3 (1): CX678_04525 [AUS53935.1]
GH23 (4): CX678_07335 [AUS54409.1]; CX678_00350 [AUS53225.1]; CX678_03355 [AUS53728.1]; CX678_07690 [AUS54468.1]
GH25 (1): CX678_07355 [AUS54413.1]
GH26 (1): CX678_13515 [AUS55656.1]
GH73 (1): CX678_01305 [AUS53382.1]
GH102 (1): CX678_10430 [AUS54920.1]
GH103 (4): CX678_09175 [AUS54713.1]; CX678_11330 [AUS55282.1]; CX678_07360 [AUS54414.1]; CX678_00165 [AUS53192.1]
GH108 (2): CX678_05055 [AUS54023.1]; CX678_04405 [AUS53913.1]
GH140 (1): CX678_12980 [AUS55567.1]
GHnc (3): CX678_06185 [AUS54211.1]; CX678_11325 [AUS55281.1]; CX678_16495 [AUS56129.1]
GT2 (6): CX678_04800 [AUS53984.1]; CX678_11635 [AUS55337.1]; CX678_12945 [AUS55561.1]; CX678_01675 [AUS53445.1]; CX678_12960 [AUS55564.1]; CX678_11500 [AUS55311.1]
GT4 (8): CX678_05045 [AUS54021.1]; CX678_12910 [AUS55554.1]; CX678_07640 [AUS54461.1]; CX678_12915 [AUS55555.1]; CX678_04030 (fragment) [AUS53845.1]; CX678_12920 [AUS55556.1]; CX678_02850 [AUS53643.1]; CX678_02800 [AUS53636.1]
GT19 (1): CX678_05930 [AUS54168.1]
GT25 (2): CX678_01795 [AUS53467.1]; CX678_08135 [AUS54545.1]
GT25+GT121 (1): CX678_03235 [AUS55081.1]
GT26 (1): CX678_11490 [AUS55309.1]
GT28 (1): CX678_07275 (MurG) [AUS54398.1]
GT30 (1): CX678_12025 [AUS55405.1]
GT32 (1): CX678_05750 [AUS54135.1]
GT51 (4): CX678_00600 [AUS53264.1]; CX678_08945 [AUS54678.1]; CX678_03075 [AUS53679.1]; CX678_04710 [AUS53969.1]
GT84+GH189+GH94 (1): CX678_00570 [AUS53259.1]
GT119 (1): CX678_07280 (FtsW) [AUS54399.1]
GTnc (2): CX678_02120 [AUS53522.1]; CX678_05040 [AUS54020.1]
CE4 (1): CX678_01930 [AUS53489.1]
CE9 (1): CX678_15310 (NagA) [AUS55936.1]
CE11 (1): CX678_07240 [AUS54391.1]
CBM50 (2): CX678_02365 [AUS53563.1]; CX678_04575 [AUS53944.1]

Name of this entry: Brucella melitensis CIIMS-BH-2.